Organism: Gimesia fumaroli. Proteins placed by automatic annotation (unreviewed entries).

Sub-pathway: protoheme from protoporphyrin-IX
Step 1 of 1: protoporphyrin ferrochelatase (EC 4.98.1.1); coproporphyrin ferrochelatase (EC 4.99.1.9). Genes: hemH (Enr17x_14690, A0A518I8M0)
  heme b + 2 H(+) = protoporphyrin IX + Fe(2+) [RHEA:22584]
  Fe-coproporphyrin III + 2 H(+) = coproporphyrin III + Fe(2+) [RHEA:49572]

Not placed at a step:
Member: coproporphyrinogen III oxidase (coproporphyrin-forming) (EC 1.3.3.15). Genes: hemY (Enr17x_24800, A0A518IBM0)
  coproporphyrinogen III + 3 O2 = coproporphyrin III + 3 H2O2 [RHEA:43436]

Pathway: protoheme biosynthesis (porphyrin-containing compound metabolism) in Gimesia fumaroli.
